MapMan bin: RNA processing > RNA surveillance > exosome complex > associated co-factor activities > exoribonuclease (RRP6L)
Species: Chara braunii
Database: MapMan bin assignment (PLAZA 5.0)
Identifier: 16.4.1.2.1
Parent bin: RNA processing > RNA surveillance > exosome complex > associated co-factor activities

Genes assigned to this bin (2):
- CBR_g19347
- CBR_g39322
